Organism: Chondromyces crocatus. Proteins placed by automatic annotation (unreviewed entries).

Sub-pathway: XMP from IMP
Step 1 of 1: IMP dehydrogenase (EC 1.1.1.205). Genes: guaB (CMC5_012200, A0A0K1E8B9)
  IMP + NAD(+) + H2O = XMP + NADH + H(+) [RHEA:11708]

Pathway: XMP biosynthesis via de novo pathway (purine metabolism) in Chondromyces crocatus.
